Organism: Homo sapiens

Components:
- CNKSR3 (Connector enhancer of kinase suppressor of ras 3, UniProt Q6P9H4)
- SAMD12 (Sterile alpha motif domain-containing protein 12, UniProt Q8N8I0)
- ARHGAP39 (Rho GTPase-activating protein 39, UniProt Q9C0H5)
- NISCH (Nischarin, UniProt Q9Y2I1)

hu.MAP: huMAP3_07475.1
Evidence: machine learning method evidence used in automatic assertion (ECO:0008004)

Complex: Predicted complex ARHGAP39-CNKSR3-NISCH-SAMD12
Complex Portal accession: CPX-13318